Organism: Zhengella mangrovi. Proteins placed by automatic annotation (unreviewed entries).

Member: glutathione gamma-glutamate hydrolase (EC 3.4.19.13); gamma-glutamyltransferase (EC 2.3.2.2). Genes: ggt (CSC94_21425, A0A2G1QI04)
  an S-substituted glutathione + H2O = an S-substituted L-cysteinylglycine + L-glutamate [RHEA:59468]
  glutathione + H2O = L-cysteinylglycine + L-glutamate [RHEA:28807]
  an N-terminal (5-L-glutamyl)-[peptide] + an alpha-amino acid = 5-L-glutamyl amino acid + an N-terminal L-alpha-aminoacyl-[peptide] [RHEA:23904]

Pathway: glutathione metabolism (sulfur metabolism) in Zhengella mangrovi.
